A KEGG organism pathway
Organism: Corynebacterium felinum (Prokaryotes > Bacteria > Actinomycetota > Corynebacterium)
The steps and any description are KEGG's general ones. This genome's genes are matched to them by orthology.

[Genes]
lytC (CFELI_14375): N-acetylmuramoyl-L-alanine amidase LytC precursor [K01448; EC 3.5.1.28]
ppiA (CFELI_00120): Peptidyl-prolyl cis-trans isomerase A [K03767; EC 5.2.1.8]

The pathway described above: Cationic antimicrobial peptide (CAMP) resistance - Corynebacterium felinum
KEGG pathway cfeu01503
Class: Human Diseases > Drug resistance: antimicrobial
